# Sphingolipid metabolism - Alexandromys fortis (reed vole)
KEGG pathway mfot00600
Organism: Alexandromys fortis (reed vole) (Eukaryotes > Animals > Mammals > Rodents)
Projected from a reference pathway through KEGG orthologs, so not all of it need apply to this organism.
Class: Metabolism > Lipid metabolism

[Sphingosine biosynthesis (module M00099, complete in this genome)]
Step 1: Palmitoyl-CoA => 3-Dehydrosphinganine. Palmitoyl-CoA + L-Serine <=> 3-Dehydrosphinganine + CoA + CO2 (R01281, EC 2.3.1.50). Catalysed by serine palmitoyltransferase: Sptlc3 (126496735), Sptlc1 (126502680), Sptlc2 (126507708).
Step 2: 3-Dehydrosphinganine => Sphinganine. Sphinganine + NADP+ <=> 3-Dehydrosphinganine + NADPH + H+ (R02978, EC 1.1.1.102). Catalysed by 3-dehydrosphinganine reductase: Kdsr (126487101).
Step 3: Sphinganine => Dihydroceramide. Acyl-CoA + Sphinganine <=> CoA + Dihydroceramide (R06517, EC 2.3.1.291, 2.3.1.297, 2.3.1.298, 2.3.1.299). Catalysed by sphingoid base N-stearoyltransferase: Cers1 (126491802); sphingoid base N-palmitoyltransferase: Cers5 (126488792), Cers6 (126489294); very-long-chain ceramide synthase: Cers2 (126489996), Cers4 (126491629); very-long-chain ceramide synthase / ultra-long-chain ceramide synthase: Cers3 (126505930).
Step 4: Dihydroceramide => N-Acylsphingosine. Dihydroceramide + 2 Ferrocytochrome b5 + Oxygen + 2 H+ <=> N-Acylsphingosine + 2 Ferricytochrome b5 + 2 H2O (R06519, EC 1.14.19.17). Catalysed by sphingolipid 4-desaturase/C4-monooxygenase: 126492681, 126502183, Degs1 (126502188), Degs2 (126509089).
Step 5: N-Acylsphingosine => Sphingosine. N-Acylsphingosine + H2O <=> Fatty acid + Sphingosine (R01494, EC 3.5.1.23). Catalysed by alkaline ceramidase: Acer1 (126490376), Acer2 (126510698); acid ceramidase: Asah1 (126504764); neutral ceramidase: Asah2 (126512709).

[Lactosylceramide biosynthesis (module M00066, complete in this genome)]
Step 1: N-Acylsphingosine => Glucosylceramide. UDP-glucose + N-Acylsphingosine <=> UDP + Glucosylceramide (R01497, EC 2.4.1.80). Catalysed by ceramide glucosyltransferase: Ugcg (126515203).
Step 2: Glucosylceramide => Lactosylceramide. Glucosylceramide + UDP-alpha-D-galactose <=> Lactosylceramide + UDP (R03354, EC 2.4.1.274). Catalysed by beta-1,4-galactosyltransferase 6: B4galt6 (126497158); beta-1,4-galactosyltransferase 5: B4galt5 (126487408).

[Sphingosine degradation (module M00100, complete in this genome)]
Step 1: Sphingosine => Sphingosine 1-phosphate. Sphingosine + ATP <=> Sphingosine 1-phosphate + ADP (R01926, EC 2.7.1.91). Catalysed by sphingosine kinase: Sphk2 (126488049), Sphk1 (126500479).
Step 2: Sphingosine 1-phosphate => Ethanolamine phosphate. Sphingosine 1-phosphate <=> Ethanolamine phosphate + Hexadecenal (R06516, EC 4.1.2.27). Catalysed by sphinganine-1-phosphate aldolase: Sgpl1 (126499090).

[Sulfoglycolipids biosynthesis, ceramide/1-alkyl-2-acylglycerol => sulfatide/seminolipid (module M00067, complete in this genome)]
Step 1: N-Acylsphingosine => Galactosylceramide. UDP-alpha-D-galactose + N-Acylsphingosine <=> UDP + Galactosylceramide (R01500, EC 2.4.1.47). Catalysed by ceramide galactosyltransferase: Ugt8 (126508627).
Step 2: Galactosylceramide => Sulfatide. 3'-Phosphoadenylyl sulfate + Galactosylceramide <=> Adenosine 3',5'-bisphosphate + Sulfatide (R04017, EC 2.8.2.11). Catalysed by galactosylceramide sulfotransferase: Gal3st1 (126500684).
Step 3: New starting compound: 1-Alkyl-2-acylglycerol => Galactosyl-1-alkyl-2-acylglycerol. 1-Alkyl-2-acylglycerol + UDP-alpha-D-galactose <=> Galactosyl-1-alkyl-2-acylglycerol + UDP (R10804, EC 2.4.1.47). Catalysed by ceramide galactosyltransferase: Ugt8.
Step 4: Galactosyl-1-alkyl-2-acylglycerol => Seminolipid. 3'-Phosphoadenylyl sulfate + Galactosyl-1-alkyl-2-acylglycerol <=> Adenosine 3',5'-bisphosphate + Seminolipid (R10805, EC 2.8.2.11). Catalysed by galactosylceramide sulfotransferase: Gal3st1.

[Further reactions]
Dihydroceramide => Sphinganine. Dihydroceramide + H2O <=> Fatty acid + Sphinganine (R06518, EC 3.5.1.23). Catalysed by dihydroceramidase: Acer3 (126508964); acid ceramidase: Asah1; neutral ceramidase: Asah2.
Sphinganine => Sphinganine 1-phosphate. ATP + Sphinganine <=> ADP + Sphinganine 1-phosphate (R02976, EC 2.7.1.91). Catalysed by sphingosine kinase: Sphk2, Sphk1.
Sphinganine 1-phosphate => Ethanolamine phosphate. Sphinganine 1-phosphate <=> Ethanolamine phosphate + Hexadecanal (R02464, EC 4.1.2.27). Catalysed by sphinganine-1-phosphate aldolase: Sgpl1.
Sphinganine 1-phosphate => Sphinganine. Sphinganine 1-phosphate + H2O <=> Sphinganine + Orthophosphate (R06520, EC 3.1.3.4). Catalysed by phospholipid phosphatase: Plpp2 (126489235), Plpp3 (126498031), Plpp1 (126507993); sphingosine-1-phosphate phosphatase 1: Sgpp1 (126508455); sphingosine-1-phosphate phosphotase 2: Sgpp2 (126512964).
Phytoceramide => Phytosphingosine. Phytoceramide + H2O <=> Fatty acid + Phytosphingosine (R06528, EC 3.5.1.23). Catalysed by acid ceramidase: Asah1; neutral ceramidase: Asah2.
N-Acylsphingosine => Ceramide 1-phosphate. ATP + N-Acylsphingosine <=> ADP + Ceramide 1-phosphate (R01495, EC 2.7.1.138). Catalysed by ceramide kinase: Cerk (126491830).
Ceramide 1-phosphate => N-Acylsphingosine. Ceramide 1-phosphate + H2O <=> N-Acylsphingosine + Orthophosphate (R06522, EC 3.1.3.4). Catalysed by phospholipid phosphatase: Plpp2, Plpp3, Plpp1; sphingosine-1-phosphate phosphatase 1: Sgpp1; sphingosine-1-phosphate phosphotase 2: Sgpp2.
Galactosylceramide => N-Acylsphingosine. Galactosylceramide + H2O <=> D-Galactose + N-Acylsphingosine (R03617, EC 3.2.1.46). Catalysed by galactosylceramidase: Galc (126507178).
Sphingomyelin => N-Acylsphingosine. Sphingomyelin + H2O <=> N-Acylsphingosine + Choline phosphate (R02541, EC 3.1.4.12). Catalysed by sphingomyelin phosphodiesterase: Smpd1 (126494100); sphingomyelin phosphodiesterase 2: Smpd2 (126487618); sphingomyelin phosphodiesterase 3: Smpd3 (126502740); sphingomyelin phosphodiesterase 4: Smpd4 (126488994); ectonucleotide pyrophosphatase/phosphodiesterase family member 7: Enpp7 (126500526).
N-Acylsphingosine <=> Sphingomyelin. N-Acylsphingosine + Phosphatidylcholine <=> Sphingomyelin + 1,2-Diacyl-sn-glycerol (R08969, EC 2.7.8.27). Catalysed by sphingomyelin synthase / ceramide phosphoethanolamine synthase / phosphatidylethanolamine phospholipase C: Sgms2 (126504269), Sgms1 (126510848).
N-Acylsphingosine => Ceramide phosphoethanolamine. Phosphatidylethanolamine + N-Acylsphingosine <=> Ceramide phosphoethanolamine + 1,2-Diacyl-sn-glycerol (R13541, EC 2.7.8.48). Catalysed by sphingomyelin synthase / ceramide phosphoethanolamine synthase / phosphatidylethanolamine phospholipase C: Sgms2, Sgms1; ceramide phosphoethanolamine synthase / phosphatidylethanolamine phospholipase C: Samd8 (126491349).
Digalactosylceramide => Galactosylceramide. Digalactosylceramide + H2O <=> Galactosylceramide + D-Galactose (R04019, EC 3.2.1.22). Catalysed by alpha-galactosidase: Gla (126493556), 126503230.
Sulfatide => Galactosylceramide. Sulfatide + H2O <=> Galactosylceramide + Sulfate (R04856, EC 3.1.6.8). Catalysed by arylsulfatase A: Arsa (126493324).
Digalactosylceramide => Digalactosylceramide sulfate. 3'-Phosphoadenylyl sulfate + Digalactosylceramide <=> Adenosine 3',5'-bisphosphate + Digalactosylceramide sulfate (R05105, EC 2.8.2.11). Catalysed by galactosylceramide sulfotransferase: Gal3st1.
Sphingosine => N-Acylsphingosine. Acyl-CoA + Sphingosine <=> CoA + N-Acylsphingosine (R01496, EC 2.3.1.291, 2.3.1.297, 2.3.1.298, 2.3.1.299). Catalysed by sphingoid base N-stearoyltransferase: Cers1; sphingoid base N-palmitoyltransferase: Cers5, Cers6; very-long-chain ceramide synthase: Cers2, Cers4; very-long-chain ceramide synthase / ultra-long-chain ceramide synthase: Cers3.
Sphingosine => Psychosine. UDP-alpha-D-galactose + Sphingosine <=> UDP + Psychosine (R01928, EC 2.4.1.47). Catalysed by ceramide galactosyltransferase: Ugt8.
Psychosine => Sphingosine. Psychosine + H2O <=> D-Galactose + Sphingosine (R13179, EC 3.2.1.46). Catalysed by galactosylceramidase: Galc.
Glucosylceramide => N-Acylsphingosine. Glucosylceramide + H2O <=> D-Glucose + N-Acylsphingosine (R01498, EC 3.2.1.45). Catalysed by glucosylceramidase: Gba1 (126516159); non-lysosomal glucosylceramidase: Gba2 (126509827).
Lactosylceramide => Glucosylceramide. Lactosylceramide + H2O <=> Glucosylceramide + D-Galactose (R03355, EC 3.2.1.23). Catalysed by beta-galactosidase: Glb1 (126499841).
Lactosylceramide => Lactosylceramide sulfate. 3'-Phosphoadenylyl sulfate + Lactosylceramide <=> Adenosine 3',5'-bisphosphate + Lactosylceramide sulfate (R12960, EC 2.8.2.11). Catalysed by galactosylceramide sulfotransferase: Gal3st1.
Lactosylceramide sulfate => Lactosylceramide. Lactosylceramide sulfate + H2O <=> Lactosylceramide + Sulfate (R12961, EC 3.1.6.8). Catalysed by arylsulfatase A: Arsa.
Lactosylceramide sulfate => Gangliotriaosylceramide-II3 sulfate. UDP-N-acetyl-D-galactosamine + Lactosylceramide sulfate <=> UDP + Gangliotriaosylceramide-II3 sulfate (R12962, EC 2.4.1.92). Catalysed by (N-Acetylneuraminyl)-galactosylglucosylceramide N-acetylgalactosaminyltransferase: B4galnt1 (126514729).
Gangliotriaosylceramide-II3 sulfate => Lactosylceramide sulfate. Gangliotriaosylceramide-II3 sulfate + H2O <=> Lactosylceramide sulfate + N-Acetyl-D-galactosamine (R12963, EC 3.2.1.52). Catalysed by hexosaminidase: Hexa (126507439), Hexb (126508505).
Sphingosine 1-phosphate => Sphingosine. Sphingosine 1-phosphate + H2O <=> Sphingosine + Orthophosphate (R06521, EC 3.1.3.4). Catalysed by phospholipid phosphatase: Plpp2, Plpp3, Plpp1; sphingosine-1-phosphate phosphatase 1: Sgpp1; sphingosine-1-phosphate phosphotase 2: Sgpp2.
GM4 => Galactosylceramide. Galactosylceramide + N-Acetylneuraminate <=> GM4 + H2O (R04018, EC 3.2.1.18). Catalysed by sialidase-1: Neu1 (126495385); sialidase-2/3/4: Neu2 (126489098), Neu4 (126490778), Neu3 (126508989).
Globoside => alpha-D-Galactosyl-(1->4)-beta-D-galactosyl-(1->4)-beta-D-glucosyl-(1<->1)-ceramide. alpha-D-Galactosyl-(1->4)-beta-D-galactosyl-(1->4)-beta-D-glucosyl-(1<->1)-ceramide + N-Acetyl-D-galactosamine <=> Globoside + H2O (R04184, EC 3.2.1.52). Catalysed by hexosaminidase: Hexa, Hexb.
alpha-D-Galactosyl-(1->4)-beta-D-galactosyl-(1->4)-beta-D-glucosyl-(1<->1)-ceramide => Lactosylceramide. alpha-D-Galactosyl-(1->4)-beta-D-galactosyl-(1->4)-beta-D-glucosyl-(1<->1)-ceramide + H2O <=> D-Galactose + Lactosylceramide (R03618, EC 3.2.1.22). Catalysed by alpha-galactosidase: Gla, 126503230.
D-Galactosyl-N-acetyl-D-galactosaminyl-(N-acetylneuraminyl)-D-galactosyl-D-glucosylceramide => N-Acetyl-D-galactosaminyl-(N-acetylneuraminyl)-D-galactosyl-D-glucosylceramide. D-Galactosyl-N-acetyl-D-galactosaminyl-(N-acetylneuraminyl)-D-galactosyl-D-glucosylceramide + H2O <=> N-Acetyl-D-galactosaminyl-(N-acetylneuraminyl)-D-galactosyl-D-glucosylceramide + D-Galactose (R04633, EC 3.2.1.23). Catalysed by beta-galactosidase: Glb1.
N-Acetyl-D-galactosaminyl-(N-acetylneuraminyl)-D-galactosyl-D-glucosylceramide => GM3. N-Acetyl-D-galactosaminyl-(N-acetylneuraminyl)-D-galactosyl-D-glucosylceramide + H2O <=> GM3 + N-Acetyl-D-galactosamine (R04586, EC 3.2.1.52). Catalysed by hexosaminidase: Hexa, Hexb.
GM3 => Lactosylceramide. Lactosylceramide + N-Acetylneuraminate <=> GM3 + H2O (R03491, EC 3.2.1.18). Catalysed by sialidase-1: Neu1; sialidase-2/3/4: Neu2, Neu4, Neu3.
GA1 => GA2. GA1 + H2O <=> GA2 + D-Galactose (R05112, EC 3.2.1.23). Catalysed by beta-galactosidase: Glb1.
GA2 => Lactosylceramide. GA2 + H2O <=> Lactosylceramide + N-Acetyl-D-galactosamine (R03492, EC 3.2.1.52). Catalysed by hexosaminidase: Hexa, Hexb.
D-Glucosylsphingosine => Sphingosine. D-Glucosylsphingosine + H2O <=> D-Glucose + Sphingosine (R13178, EC 3.2.1.45). Catalysed by glucosylceramidase: Gba1; non-lysosomal glucosylceramidase: Gba2.

[Other genes on the map]
Psap (126498974): prosaposin isoform X1 [K12382]
Psapl1 (126500925): proactivator polypeptide-like 1 [K12382]
Gm2a (126510956): ganglioside GM2 activator [K12383]

[Modules complete in this genome]
Lactosylceramide biosynthesis (M00066)
Sphingosine biosynthesis (M00099)
Sphingosine degradation (M00100)
Sulfoglycolipids biosynthesis, ceramide/1-alkyl-2-acylglycerol => sulfatide/seminolipid (M00067)
Ceramide biosynthesis (M00094)
